Organism: Schleiferilactobacillus shenzhenensis LY-73. Proteins placed by automatic annotation (unreviewed entries).

Sub-pathway: 2-dehydro-3-deoxy-D-gluconate from pectin
Step 4 of 5: 5-dehydro-4-deoxy-D-glucuronate isomerase (EC 5.3.1.17). Genes: kduI (L248_1054, U4THJ8), kduI (L248_3006, U4TT59)
  5-dehydro-4-deoxy-D-glucuronate = 3-deoxy-D-glycero-2,5-hexodiulosonate [RHEA:23896]

Pathway: pectin degradation (glycan metabolism) in Schleiferilactobacillus shenzhenensis LY-73.
